L-valine biosynthesis in Radiobacillus deserti

Class: Amino-acid biosynthesis. Proteins placed by automatic annotation (unreviewed entries).

Sub-pathway: L-valine from pyruvate
Step 1 of 4: acetolactate synthase (EC 2.2.1.6). Genes: ilvN (FN924_07330, A0A516KF19), ilvB (FN924_07335, A0A516KL64)
  2 pyruvate + H(+) = (2S)-2-acetolactate + CO2 [RHEA:25249]
Step 2 of 4: ketol-acid reductoisomerase (NADP(+)) (EC 1.1.1.86); ketol-acid reductoisomerase [NAD(P)(+)] (EC 1.1.1.383). Genes: ilvC (FN924_07325, A0A516KF20)
  (2R)-2,3-dihydroxy-3-methylbutanoate + NADP(+) = (2S)-2-acetolactate + NADPH + H(+) [RHEA:22068]
  (2R,3R)-2,3-dihydroxy-3-methylpentanoate + NADP(+) = (S)-2-ethyl-2-hydroxy-3-oxobutanoate + NADPH + H(+) [RHEA:13493]
Step 3 of 4: dihydroxy-acid dehydratase (EC 4.2.1.9). Genes: ilvD (FN924_07340, A0A516KF05)
  (2R,3R)-2,3-dihydroxy-3-methylpentanoate = (S)-3-methyl-2-oxopentanoate + H2O [RHEA:27694]
  (2R)-2,3-dihydroxy-3-methylbutanoate = 3-methyl-2-oxobutanoate + H2O [RHEA:24809]
Step 4 of 4: branched-chain-amino-acid transaminase (EC 2.6.1.42). Genes: FN924_09140 (A0A516KG54)
  L-isoleucine + 2-oxoglutarate = (S)-3-methyl-2-oxopentanoate + L-glutamate [RHEA:24801]
  L-leucine + 2-oxoglutarate = 4-methyl-2-oxopentanoate + L-glutamate [RHEA:18321]
  L-valine + 2-oxoglutarate = 3-methyl-2-oxobutanoate + L-glutamate [RHEA:24813]
Step 4 of 4: branched-chain-amino-acid transaminase (EC 2.6.1.42). Genes: ilvE (FN924_07345, A0A516KF91)
  L-valine + 2-oxoglutarate = 3-methyl-2-oxobutanoate + L-glutamate [RHEA:24813]
  L-isoleucine + 2-oxoglutarate = (S)-3-methyl-2-oxopentanoate + L-glutamate [RHEA:24801]
  L-leucine + 2-oxoglutarate = 4-methyl-2-oxopentanoate + L-glutamate [RHEA:18321]
